Murein Recycling in Massilia yuzhufengensis CGMCC 1 12041
Subsystem of EMBL GEMs Massilia yuzhufengensis CGMCC 1 12041, a genome-scale metabolic model of Massilia yuzhufengensis CGMCC 1 12041. It holds 29 reactions and 24 genes.
The model file names no subsystems; reactions are grouped by the subsystem or pathway that their identifiers have in BiGG, VMH, KEGG or MetaCyc, so a group may be only a fragment of its pathway.

- D-Alanyl-D-alanine + H2O → 2 D-Alanine in the cytosol. D-alanine-D-alanine dipeptidase (EC 3.4.13.22), encoded by WP_091869436.1.
- H2O + Two disacharide linked murein units, pentapeptide crosslinked tetrapeptide (A2pm->D-ala) (middle of chain) → Two linked disacharide pentapeptide and tetrapeptide murein units (uncrosslinked, middle of chain) in the periplasm. Murein D,D-endopeptidase (murein5px4p) (periplasm), encoded by WP_091869433.1 or WP_091872518.1.
- H2O + Three disacharide linked murein units (tetrapeptide crosslinked tetrapeptide (A2pm->D-ala) & tetrapeptide corsslinked tetrapeptide (A2pm->D-ala)) (middle of chain) → Three disacharide linked murein units (tetrapeptide crosslinked tetrapeptide (A2pm->D-ala), one uncrosslinked tetrapaptide) (middle of chain) in the periplasm. Murein D,D-endopeptidase (murein4px4px4p) (periplasm), encoded by WP_091869433.1 or WP_091872518.1.
- Three disacharide linked murein units (tetrapeptide crosslinked tetrapeptide (A2pm->D-ala), one uncrosslinked tetrapaptide) (middle of chain) → N-Acetyl-D-glucosamine(anhydrous)N-Acetylmuramyl-tetrapeptide + Two disacharide linked murein units, tetrapeptide corsslinked tetrapeptide (A2pm->D-ala) (middle of chain) in the periplasm. Murein lytic transglycosylase (murein4px4p4p) (periplasm), encoded by WP_091870286.1 or WP_091871217.1 or WP_091873693.1 or WP_091875479.1 or WP_091876143.1 or WP_091876753.1.
- N-Acetyl-D-glucosamine(anhydrous)N-Acetylmuramyl-tetrapeptide + H2O → L-alanine-D-glutamate-meso-2,6-diaminoheptanedioate-D-alanine + N-Acetyl-D-glucosamine(anhydrous)N-Acetylmuramic acid in the periplasm. N-Acetyl-D-glucosamine(anhydrous)N-Acetylmuramyl-tetrapeptide amidase (periplasm), encoded by WP_091876677.1.
- N-Acetyl-D-glucosamine(anhydrous)N-Acetylmuramic acid [periplasm] + H+ [periplasm] → N-Acetyl-D-glucosamine(anhydrous)N-Acetylmuramic acid [cytosol] + H+ [cytosol]. GlcNAc-anhMurNAc transport in via proton symport (periplasm), encoded by WP_091869455.1 or WP_091876526.1.
- N-Acetyl-D-glucosamine(anhydrous)N-Acetylmuramic acid + H2O → N-Acetyl-D-glucosamine + 1,6-anhydrous-N-Acetylmuramate in the cytosol. N-Acetyl-D-glucosamine(anhydrous)N-Acetylmuramyl beta -1,4-N-acetylglucosaminidase, encoded by WP_091876088.1.
- N-Acetyl-D-glucosamine + ATP → N-Acetyl-D-glucosamine 6-phosphate + ADP + H+ in the cytosol. N-acetylglucosamine kinase (EC 2.7.1.59), no gene assigned.
- 1,6-anhydrous-N-Acetylmuramate + ATP + H2O → N-acetylmuramate 6-phosphate + ADP + H+ in the cytosol. 1,6-anhydrous-N-Acetylmuramate kinase, encoded by WP_091874114.1.
- N-Acetyl-D-glucosamine(anhydrous)N-Acetylmuramyl-tetrapeptide [periplasm] + H+ [periplasm] → N-Acetyl-D-glucosamine(anhydrous)N-Acetylmuramyl-tetrapeptide [cytosol] + H+ [cytosol]. GlcNAc-anhMurNAc tetrapeptide transport in via proton symport (periplasm), encoded by WP_091869455.1 or WP_091876526.1.
- N-Acetyl-D-glucosamine(anhydrous)N-Acetylmuramyl-tetrapeptide + H2O → L-alanine-D-glutamate-meso-2,6-diaminoheptanedioate-D-alanine + N-Acetyl-D-glucosamine(anhydrous)N-Acetylmuramic acid in the cytosol. N-Acetyl-D-glucosamine(anhydrous)N-Acetylmuramyl-tetrapeptide amidase, encoded by WP_091869442.1.
- L-alanine-D-glutamate-meso-2,6-diaminoheptanedioate-D-alanine + H2O → L-alanine-D-glutamate-meso-2,6-diaminoheptanedioate + D-Alanine in the cytosol. Tetrapeptide L,D-carboxypeptidase, encoded by WP_091875646.1.
- L-alanine-D-glutamate-meso-2,6-diaminoheptanedioate + ATP + UDP-N-acetylmuramate → ADP + H+ + Phosphate + UDP-N-acetylmuramoyl-L-alanyl-D-gamma-glutamyl-meso-2,6-diaminopimelate in the cytosol. UDP-N-acetylmuramate:L-alanyl-gamma-D-glutamyl-meso-diaminopimelate ligase, encoded by WP_091877623.1.
- L-alanine-D-glutamate-meso-2,6-diaminoheptanedioate-D-alanine + ATP + UDP-N-acetylmuramate → ADP + H+ + Phosphate + UDP-N-acetylmuramoyl-L-alanyl-D-gamma-glutamyl-meso-2,6-diaminopimelate-D-alanine in the cytosol. UDP-N-acetylmuramate:L-alanyl-gamma-D-glutamyl-meso-diaminopimelate-D-alanine ligase, encoded by WP_091877623.1.
- H2O + UDP-N-acetylmuramoyl-L-alanyl-D-gamma-glutamyl-meso-2,6-diaminopimelate-D-alanine → D-Alanine + UDP-N-acetylmuramoyl-L-alanyl-D-gamma-glutamyl-meso-2,6-diaminopimelate in the cytosol. UDP-N-acetylmuramoyl-L-alanyl-D-gamma-glutamyl-meso-2,6-diaminopimelate-D-alanine L,D-carboxypeptidase, encoded by WP_091875646.1.
- N-Acetyl-D-glucosamine(anhydrous)N-Acetylmuramyl-tetrapeptide + H2O → D-Alanine + N-Acetyl-D-glucosamine(anhydrous)N-Acetylmuramyl-tripeptide in the cytosol. N-Acetyl-D-glucosamine(anhydrous)N-Acetylmuramyl-tetrapeptide L,D-carboxypeptidase, encoded by WP_091875646.1.
- N-Acetyl-D-glucosamine(anhydrous)N-Acetylmuramyl-tripeptide + H2O → L-alanine-D-glutamate-meso-2,6-diaminoheptanedioate + N-Acetyl-D-glucosamine(anhydrous)N-Acetylmuramic acid in the cytosol. N-Acetyl-D-glucosamine(anhydrous)N-Acetylmuramyl-tripeptide amidase, encoded by WP_091869442.1.
- N-Acetyl-D-glucosamine(anhydrous)N-Acetylmuramyl-tripeptide + H2O → N-Acetyl-D-glucosamine + 1,6-anhydrous-N-Acetylmuramyl-tripeptide in the cytosol. N-Acetyl-D-glucosamine(anhydrous)N-Acetylmuramyl-tripeptide beta -1,4-N-acetylglucosaminidase, encoded by WP_091876088.1.
- 1,6-anhydrous-N-Acetylmuramyl-tripeptide + H2O → L-alanine-D-glutamate-meso-2,6-diaminoheptanedioate + 1,6-anhydrous-N-Acetylmuramate in the cytosol. Anhydrous-N-Acetylmuramyl-tripeptide amidase, encoded by WP_091869442.1.
- N-Acetyl-D-glucosamine(anhydrous)N-Acetylmuramyl-tetrapeptide + H2O → N-Acetyl-D-glucosamine + 1,6-anhydrous-N-Acetylmuramyl-tetrapeptide in the cytosol. N-Acetyl-D-glucosamine(anhydrous)N-Acetylmuramyl-tetrapeptide beta -1,4-N-acetylglucosaminidase, encoded by WP_091876088.1.
- 1,6-anhydrous-N-Acetylmuramyl-tetrapeptide + H2O → L-alanine-D-glutamate-meso-2,6-diaminoheptanedioate-D-alanine + 1,6-anhydrous-N-Acetylmuramate in the cytosol. Anhydrous-N-Acetylmuramyl-tetrapeptide amidase, encoded by WP_091869442.1.
- 1,6-anhydrous-N-Acetylmuramyl-tetrapeptide + H2O → D-Alanine + 1,6-anhydrous-N-Acetylmuramyl-tripeptide in the cytosol. Anhydrous-N-Acetylmuramyl-tetrapeptide L,D-carboxypeptidase, encoded by WP_091875646.1.
- H2O + Two disacharide linked murein units, tetrapeptide corsslinked tetrapeptide (A2pm->D-ala) (middle of chain) → Two linked disacharide tetrapeptide murein units (uncrosslinked, middle of chain) in the periplasm. Murein D,D-endopeptidase (murein4px4p) (periplasm), encoded by WP_091869433.1 or WP_091872518.1.
- Two linked disacharide tetrapeptide murein units (uncrosslinked, middle of chain) → 2 N-Acetyl-D-glucosamine(anhydrous)N-Acetylmuramyl-tetrapeptide in the periplasm. Murein lytic transglycosylase (murein4p4p) (periplasm), encoded by WP_091870286.1 or WP_091871217.1 or WP_091873693.1 or WP_091875479.1 or WP_091876143.1 or WP_091876753.1.
- H2O + Two disacharide linked murein units, pentapeptide corsslinked tripeptide (A2pm->A2pm) (middle of chain) → Two linked disacharide pentapeptide and tripeptide murein units (uncrosslinked, middle of chain) in the periplasm. Murein L,D-endopeptidase (murein5px3p) (periplasm), encoded by WP_091870191.1 or WP_091871321.1 or WP_091871941.1 or WP_091874125.1 or WP_091875834.1 or WP_091876604.1 or WP_091876675.1.
- Two linked disacharide tetrapeptide and tripeptide murein units (uncrosslinked, middle of chain) → N-Acetyl-D-glucosamine(anhydrous)N-Acetylmuramyl-tripeptide + N-Acetyl-D-glucosamine(anhydrous)N-Acetylmuramyl-tetrapeptide in the periplasm. Murein lytic transglycosylase (murein4p3p) (periplasm), encoded by WP_091870286.1 or WP_091871217.1 or WP_091873693.1 or WP_091875479.1 or WP_091876143.1 or WP_091876753.1.
- N-Acetyl-D-glucosamine(anhydrous)N-Acetylmuramyl-tripeptide + H2O → L-alanine-D-glutamate-meso-2,6-diaminoheptanedioate + N-Acetyl-D-glucosamine(anhydrous)N-Acetylmuramic acid in the periplasm. N-Acetyl-D-glucosamine(anhydrous)N-Acetylmuramyl-tripeptide amidase (periplasm), encoded by WP_091876677.1.
- N-Acetyl-D-glucosamine(anhydrous)N-Acetylmuramyl-tripeptide [periplasm] + H+ [periplasm] → N-Acetyl-D-glucosamine(anhydrous)N-Acetylmuramyl-tripeptide [cytosol] + H+ [cytosol]. GlcNAc-anhMurNAc tripeptide transport in via proton symport (periplasm), encoded by WP_091869455.1 or WP_091876526.1.
- Two linked disacharide tripeptide murein units (uncrosslinked, middle of chain) → 2 N-Acetyl-D-glucosamine(anhydrous)N-Acetylmuramyl-tripeptide in the periplasm. Murein lytic transglycosylase (murein3p3p) (periplasm), encoded by WP_091870286.1 or WP_091871217.1 or WP_091873693.1 or WP_091875479.1 or WP_091876143.1 or WP_091876753.1.

Genes: WP_091875646.1, WP_091869442.1, WP_091876677.1, WP_091876088.1, WP_091869455.1, WP_091876526.1, WP_091869436.1, WP_091874114.1, WP_091869433.1, WP_091872518.1, WP_091870191.1, WP_091871321.1, WP_091871941.1, WP_091874125.1, WP_091875834.1, WP_091876604.1, WP_091876675.1, WP_091870286.1, WP_091871217.1, WP_091873693.1, WP_091875479.1, WP_091876143.1, WP_091876753.1, WP_091877623.1